Pathway: C-type lectin receptor signaling pathway - Aythya fuligula (tufted duck)
KEGG pathway aful04625
Organism: Aythya fuligula (tufted duck) (Eukaryotes > Animals > Birds > Anseriformes)
Projected from a reference pathway through KEGG orthologs, so not all of it need apply to this organism.
Class: Organismal Systems > Immune system

Interactions and regulation (reference wiring, genes placed by orthology)
* LSP1 indirectly activates HRAS group (HRAS, KRAS, NRAS, MRAS, RRAS2) by phosphorylation.
* HRAS group activates RAF1.
* Calcium cation activates CALM2 group (CALM2, CALML4, CALM1, 116501561 [CALM], 116501563 [CALM], 116501770 [CALM]).
* CALM2 group activates PPP3CA group (PPP3CA, PPP3CC, PPP3CB, PPP3R1).
* PPP3CA group activates NFATC1/NFATC2/NFATC3 by dephosphorylation.
* NFATC1/NFATC2/NFATC3 induces expression of IL10, EGR2/EGR3 and PTGS2.
* D-Mannose activates 116500056 [CLEC4L_M].
* 116500056 [CLEC4L_M] binds LSP1.
* LSP1 binds ARHGEF12.
* LSP1 indirectly activates SRC.
* ARHGEF12 activates HRAS group and RHOA.
* RHOA indirectly activates PAK1.
* PAK1 activates RAF1 by phosphorylation.
* RAF1 binds KSR1 and PLK3.
* SRC activates RAF1 by phosphorylation.
* CBLB inhibits SYK by ubiquitination.
* SYK activates PLCG2.
* SYK binds PTPN11/116497573 [PTPN11].
* SYK indirectly activates MAP3K14 by phosphorylation.
* PLCG2 activates D-myo-Inositol 1,4,5-trisphosphate and Diacylglycerol.
* D-myo-Inositol 1,4,5-trisphosphate activates ITPR1/ITPR2/ITPR3.
* MAP3K14 activates CHUK by phosphorylation.
* CHUK activates NFKB2 by phosphorylation.
* SYK activates CARD9.
* CARD9 binds BCL10.
* BCL10 binds MALT1/116493726 [MALT1]/116499183 [MALT1].
* PRKCD activates MAPK1.
* PRKCD activates CARD9 by phosphorylation.
* MAPK1 indirectly activates Hydrogen peroxide/Hydroxyl radical.
* The complex of CARD9 + BCL10 + MALT1/116493726 [MALT1]/116499183 [MALT1] activates CHUK/IKBKB, MAPK14/MAPK11/MAPK12, MAPK10/MAPK9/MAPK8 and MAPK1.
* MAPK1 activates JUN by phosphorylation.
* MAPK10/MAPK9/MAPK8 activates JUN by phosphorylation.
* MAPK14/MAPK11/MAPK12 activates JUN by phosphorylation.
* CHUK/IKBKB phosphorylates NFKBIA.
* NFKBIA dissociates from NFKB1.
* The complex of CARD9 + BCL10 + MALT1/116493726 [MALT1]/116499183 [MALT1] activates 116490786 [CASP8]/116491006 [CASP8], CHUK/IKBKB, MAPK14/MAPK11/MAPK12, MAPK10/MAPK9/MAPK8 and MAPK1.
* CHUK/IKBKB phosphorylates NFKBIA.
* NFKBIA dissociates from NFKB1.
* JUN induces expression of IL12A/IL12B.
* NFKB1 induces expression of 116499453 [IL1B], IL6, IL12A/IL12B, IL10 and IL23A.
* L-Fucose activates 116500056 [CLEC4L_M].
* LSP1 binds IKBKE and CYLD/116486716 [CYLD].
* IKBKE activates STAT1 by phosphorylation.
* IKBKE inhibits CYLD/116486716 [CYLD] by phosphorylation.
* MAPKAPK2 activates LSP1 by phosphorylation.
* NFKB1 induces expression of IL6, IL10 and IL12A/IL12B.
* STAT1 binds STAT2.
* NFKB1 induces expression of IL6, IL23A and 116499453 [IL1B].
* The complex of STAT2 + STAT1 induces expression of IL17D.
* Mycobacterial trehalose dimycolate activates 116497291 [CLEC4E]/116502108 [CLEC4E].
* D-Mannose activates 116497291 [CLEC4E]/116502108 [CLEC4E].
* Mycobacterial trehalose dimycolate activates 116502106 [CLEC4D]/116502107 [CLEC4D]/116502109 [CLEC4D].
* The complex of CARD9 + BCL10 + MALT1/116493726 [MALT1]/116499183 [MALT1] activates CHUK/IKBKB.
* The complex of CARD9 + BCL10 + MALT1/116493726 [MALT1]/116499183 [MALT1] indirectly activates PIK3CA group (PIK3CA, PIK3CB, PIK3CD, PIK3R2, PIK3R1, 116491758 [PIK3R1_2_3]).
* PIK3CA group indirectly activates AKT3/AKT1.
* AKT3/AKT1 activates MDM2 by phosphorylation.
* CHUK/IKBKB phosphorylates NFKBIA.
* NFKBIA dissociates from NFKB1.
* MDM2 binds IRF1.
* NFKB1 induces expression of IL10 and 116493892 [CCL17].
* NFKB1 represses expression of IL6, IL12A/IL12B and IL23A.
* The complex of MDM2 + IRF1 represses expression of IL12A/IL12B.
* 116497291 [CLEC4E]/116502108 [CLEC4E] binds 116502106 [CLEC4D]/116502107 [CLEC4D]/116502109 [CLEC4D].
* The complex of CARD9 + BCL10 + MALT1/116493726 [MALT1]/116499183 [MALT1] activates CHUK/IKBKB.
* NFKB1 induces expression of IL6, IL23A, IL12A/IL12B and 116499453 [IL1B].
* NFATC1/NFATC2/NFATC3 induces expression of IL17D.

Genes
* LSP1 (116490115): lymphocyte-specific protein 1 [K14957]
* HRAS (116490064): GTPase HRas [K02833]
* KRAS (116486326): LOW QUALITY PROTEIN: GTPase KRas [K07827]
* NRAS (116498924): GTPase NRas [K07828]
* MRAS (116490883): ras-related protein M-Ras [K07831]
* RRAS2 (116490108): ras-related protein R-Ras2 [K07830]
* RAF1 (116493064): RAF proto-oncogene serine/threonine-protein kinase isoform X1 [K04366; EC 2.7.11.1]
* IL12A (116492528): interleukin-12 subunit alpha [K05406]
* IL12B (116494936): interleukin-12 subunit beta [K05425]
* 116499453: interleukin-1 receptor antagonist protein-like [K04519]
* SYK (116500755): tyrosine-protein kinase SYK isoform X1 [K05855; EC 2.7.10.2]
* 116497573: tyrosine-protein phosphatase non-receptor type 11-like isoform X1 [K07293; EC 3.1.3.48]
* PTPN11 (116496024): tyrosine-protein phosphatase non-receptor type 11 [K07293; EC 3.1.3.48]
* MAP3K14 (116498521): mitogen-activated protein kinase kinase kinase 14 [K04466; EC 2.7.11.25]
* CHUK (116491240): LOW QUALITY PROTEIN: inhibitor of nuclear factor kappa-B kinase subunit alpha [K04467; EC 2.7.11.10]
* NFKB2 (116491307): nuclear factor NF-kappa-B p100 subunit [K04469]
* PLCG2 (116494152): 1-phosphatidylinositol 4,5-bisphosphate phosphodiesterase gamma-2 [K05859; EC 3.1.4.11]
* ITPR1 (116492888): LOW QUALITY PROTEIN: inositol 1,4,5-trisphosphate receptor type 1 [K04958]
* ITPR2 (116488562): LOW QUALITY PROTEIN: inositol 1,4,5-trisphosphate receptor type 2 [K04959]
* ITPR3 (116498720): inositol 1,4,5-trisphosphate receptor type 3 isoform X1 [K04960]
* CALM2 (116487273): calmodulin-2 [K02183]
* CALML4 (116493714): calmodulin-like protein 4 [K02183]
* CALM1 (116489394): calmodulin-1 [K02183]
* 116501561: calmodulin-beta-like [K02183]
* 116501563: calmodulin-like [K02183]
* 116501770: calmodulin, striated muscle [K02183]
* PPP3CA (116488423): serine/threonine-protein phosphatase 2B catalytic subunit alpha isoform isoform X1 [K04348; EC 3.1.3.16]
* PPP3CC (116499431): serine/threonine-protein phosphatase 2B catalytic subunit gamma isoform isoform X1 [K04348; EC 3.1.3.16]
* PPP3CB (116491585): serine/threonine-protein phosphatase 2B catalytic subunit beta isoform isoform X1 [K04348; EC 3.1.3.16]
* PPP3R1 (116487412): calcineurin subunit B type 1 [K06268]
* NFATC1 (116485856): nuclear factor of activated T-cells, cytoplasmic 1 isoform X1 [K04446]
* NFATC2 (116495745): nuclear factor of activated T-cells, cytoplasmic 2 isoform X1 [K17332]
* NFATC3 (116493842): nuclear factor of activated T-cells, cytoplasmic 3 isoform X1 [K17333]
* IL10 (116498884): interleukin-10 [K05443]
* EGR2 (116491615): E3 SUMO-protein ligase EGR2 [K12496]
* EGR3 (116499424): early growth response protein 3 [K12497]
* PTGS2 (116491944): prostaglandin G/H synthase 2 [K11987; EC 1.14.99.1]
* PRKCD (116492904): protein kinase C delta type [K06068; EC 2.7.11.13]
* MAPK1 (116496022): mitogen-activated protein kinase 1 [K04371; EC 2.7.11.24]
* 116497120: caspase-1-like isoform X1 [K01370; EC 3.4.22.36]
* CARD9 (116496930): caspase recruitment domain-containing protein 9 [K12794]
* BCL10 (116492244): B-cell lymphoma/leukemia 10 isoform X1 [K07368]
* 116493726: mucosa-associated lymphoid tissue lymphoma translocation protein 1-like [K07369; EC 3.4.22.-]
* 116499183: LOW QUALITY PROTEIN: mucosa-associated lymphoid tissue lymphoma translocation protein 1-like [K07369; EC 3.4.22.-]
* MALT1 (116500467): mucosa-associated lymphoid tissue lymphoma translocation protein 1 [K07369; EC 3.4.22.-]
* 116490786: caspase-8-like [K04398; EC 3.4.22.61]
* 116491006: caspase-8-like [K04398; EC 3.4.22.61]
* IKBKB (116499350): inhibitor of nuclear factor kappa-B kinase subunit beta isoform X1 [K07209; EC 2.7.11.10]
* NFKBIA (116489838): NF-kappa-B inhibitor alpha [K04734]
* NFKB1 (116488446): nuclear factor NF-kappa-B p105 subunit isoform X1 [K02580]
* IL6 (116486491): interleukin-6 [K05405]
* IL23A (116499869): interleukin-23 subunit alpha [K05426]
* MAPK14 (116498684): mitogen-activated protein kinase 14 [K04441; EC 2.7.11.24]
* MAPK11 (116489834): mitogen-activated protein kinase 11 [K04441; EC 2.7.11.24]
* MAPK12 (116489843): mitogen-activated protein kinase 12 [K04441; EC 2.7.11.24]
* MAPK10 (116489162): mitogen-activated protein kinase 10 isoform X1 [K04440; EC 2.7.11.24]
* MAPK9 (116495022): mitogen-activated protein kinase 9 isoform X1 [K04440; EC 2.7.11.24]
* MAPK8 (116491194): mitogen-activated protein kinase 8 isoform X1 [K04440; EC 2.7.11.24]
* JUN (116492142): transcription factor AP-1 [K04448]
* CBLB (116500897): E3 ubiquitin-protein ligase CBL-B [K22517; EC 2.3.2.27]
* 116500056: hepatic lectin-like [K06563]
* ARHGEF12 (116497821): rho guanine nucleotide exchange factor 12 isoform X1 [K07532]
* RHOA (116492928): transforming protein RhoA [K04513]
* PAK1 (116492966): serine/threonine-protein kinase PAK 1 [K04409; EC 2.7.11.1]
* KSR1 (116497171): kinase suppressor of Ras 1 isoform X1 [K14958]
* PLK3 (116491989): serine/threonine-protein kinase PLK3 [K08862; EC 2.7.11.21]
* SRC (116495903): proto-oncogene tyrosine-protein kinase Src isoform X1 [K05704; EC 2.7.10.2]
* IKBKE (116498781): inhibitor of nuclear factor kappa-B kinase subunit epsilon [K07211; EC 2.7.11.10]
* STAT1 (116490500): signal transducer and activator of transcription 1-alpha/beta isoform X1 [K11220]
* STAT2 (116499942): signal transducer and activator of transcription 2 [K11221]
* IL17D (116501792): interleukin-17D [K05492]
* 116486716: ubiquitin carboxyl-terminal hydrolase CYLD-like isoform X1 [K08601; EC 3.4.19.12]
* CYLD (116493893): ubiquitin carboxyl-terminal hydrolase CYLD isoform X1 [K08601; EC 3.4.19.12]
* 116493892: C-C motif chemokine 14-like [K21083]
* MAPKAPK2 (116498743): LOW QUALITY PROTEIN: MAP kinase-activated protein kinase 2 [K04443; EC 2.7.11.1]
* 116497291: C-type lectin domain family 4 member D-like [K10059]
* 116502108: C-type lectin domain family 6 member A-like [K10059]
* PIK3CA (116492299): phosphatidylinositol 4,5-bisphosphate 3-kinase catalytic subunit alpha isoform [K00922; EC 2.7.1.153]
* PIK3CB (116492415): phosphatidylinositol 4,5-bisphosphate 3-kinase catalytic subunit beta isoform [K00922; EC 2.7.1.153]
* PIK3CD (116497623): phosphatidylinositol 4,5-bisphosphate 3-kinase catalytic subunit delta isoform [K00922; EC 2.7.1.153]
* PIK3R2 (116499089): phosphatidylinositol 3-kinase regulatory subunit beta [K02649]
* PIK3R1 (116501170): phosphatidylinositol 3-kinase regulatory subunit alpha isoform X1 [K02649]
* 116491758: phosphatidylinositol 3-kinase regulatory subunit gamma isoform X1 [K02649]
* AKT3 (116488009): RAC-gamma serine/threonine-protein kinase [K04456; EC 2.7.11.1]
* AKT1 (116489712): RAC-alpha serine/threonine-protein kinase [K04456; EC 2.7.11.1]
* MDM2 (116486905): E3 ubiquitin-protein ligase Mdm2 isoform X1 [K06643; EC 2.3.2.27]
* IRF1 (116494796): LOW QUALITY PROTEIN: interferon regulatory factor 1 [K09444]
* 116502106: C-type lectin domain family 4 member D-like [K10058]
* 116502107: C-type lectin domain family 4 member D-like isoform X1 [K10058]
* 116502109: LOW QUALITY PROTEIN: C-type lectin domain family 4 member D-like [K10058]
